L-phenylalanine degradation in Pontibacter virosus

Class: Amino-acid degradation. Proteins placed by automatic annotation (unreviewed entries).

Other members. Genes: C8E01_102189 (A0A2U1B2X4)
